Organism: Zoogloeaceae bacteirum Par-f-2, genome GCA_003054515.1 (Betaproteobacteria); 4 of 6 orthologous groups of one pathway present.

- PpsA, Phosphoenolpyruvate synthase/pyruvate phosphate dikinase (COG0574; EC 2.7.9.1;EC 2.7.9.2): C3497_05180 (AVZ78898.1, 788 aa)
  pyruvate + phosphate + ATP = phosphoenolpyruvate + AMP + diphosphate + H(+); pyruvate + ATP + H2O = phosphoenolpyruvate + AMP + phosphate + 2 H(+)
- PckG, Phosphoenolpyruvate carboxykinase, GTP-dependent (COG1274; EC 4.1.1.32): C3497_12710 (AVZ80186.1, 614 aa)
  oxaloacetate + GTP = phosphoenolpyruvate + GDP + CO2
- Fbp, Fructose-1,6-bisphosphatase (COG0158; EC 3.1.3.11): C3497_03000 (AVZ78539.1, 333 aa)
  beta-D-fructose 1,6-bisphosphate + H2O = beta-D-fructose 6-phosphate + phosphate
- SuhB, Archaeal fructose-1,6-bisphosphatase (COG0483; EC 3.1.3.11): C3497_03480 (AVZ78617.1, 269 aa), C3497_06900 (AVZ79189.1, 268 aa)
  beta-D-fructose 1,6-bisphosphate + H2O = beta-D-fructose 6-phosphate + phosphate
Not found in this genome: PckA (COG1866), FbpC (COG3855)

Pathway or system: Gluconeogenesis.
